Alanine, aspartate and glutamate metabolism - Pseudodesulfovibrio mercurii
KEGG pathway ddn00250
Organism: Pseudodesulfovibrio mercurii (Prokaryotes > Bacteria > Thermodesulfobacteriota > Pseudodesulfovibrio)
Projected from a reference pathway through KEGG orthologs, so not all of it need apply to this organism.
Only part of this genome's gene assignments is listed here.
Class: Metabolism > Amino acid metabolism

[GABA (gamma-Aminobutyrate) shunt (module M00027, partly present)]
Step 1: L-Glutamate => 4-Aminobutanoate. Reaction R00261.
Step 2: 4-Aminobutanoate <=> Succinate semialdehyde. 4-Aminobutanoate + 2-Oxoglutarate <=> Succinate semialdehyde + L-Glutamate (R01648, EC 2.6.1.19). Catalysed by 4-aminobutyrate aminotransferase / (S)-3-amino-2-methylpropionate transaminase / 5-aminovalerate transaminase: DND132_1031.
Step 3: Succinate semialdehyde => Succinate. Succinate semialdehyde + NAD+ + H2O <=> Succinate + NADH + H+ (R00713, EC 1.2.1.16). Catalysed by succinate-semialdehyde dehydrogenase / glutarate-semialdehyde dehydrogenase: DND132_1182. Alternatively: Succinate semialdehyde + NADP+ + H2O <=> Succinate + NADPH + H+ (R00714, EC 1.2.1.16, 1.2.1.79). Catalysed by succinate-semialdehyde dehydrogenase / glutarate-semialdehyde dehydrogenase: DND132_1182.

[Further reactions]
* L-Glutamate <=> Ammonia + 2-Oxoglutarate. L-Glutamate + NAD+ + H2O <=> 2-Oxoglutarate + Ammonia + NADH + H+ (R00243, EC 1.4.1.2). Catalysed by glutamate dehydrogenase: DND132_0891.
* L-Glutamate <=> Ammonia + 2-Oxoglutarate. L-Glutamate + NADP+ + H2O <=> 2-Oxoglutarate + Ammonia + NADPH + H+ (R00248, EC 1.4.1.13). Catalysed by glutamate synthase (NADPH) large chain: DND132_0767; glutamate synthase (NADPH) small chain: DND132_1411, DND132_2588.
* L-Glutamine + 2-Oxoglutarate => L-Glutamate. 2 L-Glutamate + NADP+ <=> L-Glutamine + 2-Oxoglutarate + NADPH + H+ (R00114, EC 1.4.1.13). Catalysed by glutamate synthase (NADPH) large chain: DND132_0767; glutamate synthase (NADPH) small chain: DND132_1411, DND132_2588.
* L-Glutamate => L-Glutamine. ATP + L-Glutamate + Ammonia <=> ADP + Orthophosphate + L-Glutamine (R00253, EC 6.3.1.2). Catalysed by glutamine synthetase: DND132_0095, DND132_2315, DND132_2909.
* L-Glutamine => Ammonia + L-Glutamate. L-Glutamine + H2O <=> L-Glutamate + Ammonia (R00256, EC 3.5.1.2, 6.3.5.5). Catalysed by carbamoyl-phosphate synthase large subunit: DND132_0936, DND132_2441; carbamoyl-phosphate synthase small subunit: DND132_3376; phosphoribosylformylglycinamidine synthase subunit PurQ / glutaminase: DND132_0548.
* L-Glutamine => Carbamoyl phosphate. 2 ATP + L-Glutamine + HCO3- + H2O <=> 2 ADP + Orthophosphate + L-Glutamate + Carbamoyl phosphate (R00575, EC 6.3.5.5). Catalysed by carbamoyl-phosphate synthase large subunit: DND132_0936, DND132_2441; carbamoyl-phosphate synthase small subunit: DND132_3376.
* L-Glutamine => D-Glucosamine 6-phosphate. L-Glutamine + D-Fructose 6-phosphate <=> L-Glutamate + D-Glucosamine 6-phosphate (R00768, EC 2.6.1.16). Catalysed by glutamine---fructose-6-phosphate transaminase (isomerizing): DND132_1196, DND132_2970.
* L-Glutamine => 5-Phosphoribosylamine. 5-Phosphoribosylamine + Diphosphate + L-Glutamate <=> L-Glutamine + 5-Phospho-alpha-D-ribose 1-diphosphate + H2O (R01072, EC 2.4.2.14). Catalysed by amidophosphoribosyltransferase: DND132_0935.
* (S)-1-Pyrroline-5-carboxylate <=> L-Glutamate. (S)-1-Pyrroline-5-carboxylate + NAD+ + 2 H2O <=> L-Glutamate + NADH + H+ (R00707, EC 1.2.1.88). Catalysed by RHH-type transcriptional regulator, proline utilization regulon repressor / proline dehydrogenase / delta 1-pyrroline-5-carboxylate dehydrogenase: DND132_3442.
* (S)-1-Pyrroline-5-carboxylate <=> L-Glutamate. (S)-1-Pyrroline-5-carboxylate + NADP+ + 2 H2O <=> L-Glutamate + NADPH + H+ (R00708, EC 1.2.1.88). Catalysed by RHH-type transcriptional regulator, proline utilization regulon repressor / proline dehydrogenase / delta 1-pyrroline-5-carboxylate dehydrogenase: DND132_3442.
* Pyruvate => L-Alanine. L-Alanine + NAD+ + H2O <=> Pyruvate + Ammonia + NADH + H+ (R00396, EC 1.4.1.1). Catalysed by alanine dehydrogenase: DND132_1817.
* L-Aspartate <=> Oxaloacetate. L-Aspartate + 2-Oxoglutarate <=> Oxaloacetate + L-Glutamate (R00355, EC 2.6.1.1). Catalysed by aspartate aminotransferase: DND132_1729.
* L-Aspartate => Oxaloacetate. L-Aspartate + H2O + Oxygen <=> Oxaloacetate + Ammonia + Hydrogen peroxide (R00357, EC 1.4.3.16). Catalysed by L-aspartate oxidase: DND132_0378.
* L-Asparagine => L-Aspartate. L-Asparagine + H2O <=> L-Aspartate + Ammonia (R00485, EC 3.5.1.1). Catalysed by L-asparaginase: DND132_1979.
* L-Aspartate => Fumarate. L-Aspartate <=> Fumarate + Ammonia (R00490, EC 4.3.1.1). Catalysed by aspartate ammonia-lyase: DND132_1003.
* L-Aspartate <=> D-Aspartate (R00491, EC 5.1.1.13). Catalysed by aspartate racemase: DND132_1049.
* L-Aspartate => N6-(1,2-Dicarboxyethyl)-AMP. GTP + IMP + L-Aspartate <=> GDP + Orthophosphate + N6-(1,2-Dicarboxyethyl)-AMP (R01135, EC 6.3.4.4). Catalysed by adenylosuccinate synthase: DND132_1071.
* N6-(1,2-Dicarboxyethyl)-AMP => Fumarate. N6-(1,2-Dicarboxyethyl)-AMP <=> Fumarate + AMP (R01083, EC 4.3.2.2). Catalysed by adenylosuccinate lyase: DND132_2983.
* L-Aspartate => N-Carbamoyl-L-aspartate. Carbamoyl phosphate + L-Aspartate <=> Orthophosphate + N-Carbamoyl-L-aspartate (R01397, EC 2.1.3.2). Catalysed by aspartate carbamoyltransferase catalytic subunit: DND132_2447.
* L-Aspartate => N-(L-Arginino)succinate. ATP + L-Citrulline + L-Aspartate <=> AMP + Diphosphate + N-(L-Arginino)succinate (R01954, EC 6.3.4.5). Catalysed by argininosuccinate synthase: DND132_0881.
* N-(L-Arginino)succinate => Fumarate. N-(L-Arginino)succinate <=> Fumarate + L-Arginine (R01086, EC 4.3.2.1). Catalysed by argininosuccinate lyase: DND132_0880.
